EMBL GEMs Neisseria wadsworthii 9715: Glycine, serine, alanine, and threonine metabolism
Organism: Neisseria wadsworthii 9715
3 reactions and 3 genes.
The model file names no subsystems; reactions are grouped by the subsystem or pathway that their identifiers have in BiGG, VMH, KEGG or MetaCyc, so a group may be only a fragment of its pathway.

reaction | equation | compartment | EC | gene rule | PMID
HSDx | L-Homoserine + NAD+ ⇌ L-Aspartate 4-semialdehyde + H+ + NADH | cytosol | 1.1.1.3 | WP_009116177.1 | -
THRA2i: L-allo-Threonine Aldolase | L-Allo-threonine → Acetaldehyde + Glycine | cytosol | 4.1.2.5 | WP_009115333.1 or WP_009116824.1 | -
THRAi: Threonine aldolase | L-Threonine → Acetaldehyde + Glycine | cytosol | 4.1.2.5 | WP_009115333.1 or WP_009116824.1 | -